Organism: Rattus norvegicus (translated from human by orthology)

Regulation collected from pathway and interaction resources:
- Signalling regulators without a cited paper, each activates [this gene product]: A6HQK8, Arrb1, Ccr5, Cmklr2, Rho, Stx1a [Wang]
- Signalling regulators without a cited paper, each inhibits [this gene product]: Pitx2, Tpt1, Tpt1l3 [Wang]
- Binding partners, no direction known: App [HINT, InnateDB; PMID 21244100, 21832049]

Target: Gtpbp1
Identifier: D2XV59
Protein name: GTP-binding protein 1